L-serine biosynthesis in Methanotorris formicicus Mc-S-70

Class: Amino-acid biosynthesis. Proteins placed by automatic annotation (unreviewed entries).

Sub-pathway: L-serine from 3-phospho-D-glycerate
Step 1 of 3: phosphoglycerate dehydrogenase (EC 1.1.1.95). Genes: MetfoDRAFT_0481 (H1KXF8)
  (2R)-3-phosphoglycerate + NAD(+) = 3-phosphooxypyruvate + NADH + H(+) [RHEA:12641]

Not placed at a step:
Other members. Genes: MetfoDRAFT_0306 (H1KWY3)
